Organism: Halomicroarcula marina DT1, genome GCF_024218775.1 (Euryarchaeota); 10 of 11 orthologous groups of one pathway present.

- PrsA, Phosphoribosylpyrophosphate synthetase (COG0462; EC 2.7.6.1): NJQ44_RS01115 (WP_254272843.1, 284 aa)
  D-ribose 5-phosphate + ATP = 5-phospho-alpha-D-ribose 1-diphosphate + AMP + H(+)
- HisG, ATP phosphoribosyltransferase (COG0040; EC 2.4.2.17): NJQ44_RS01300 (WP_254272877.1, 282 aa)
  1-(5-phospho-beta-D-ribosyl)-ATP + diphosphate = 5-phospho-alpha-D-ribose 1-diphosphate + ATP
- HisI2, Phosphoribosyl-ATP pyrophosphohydrolase (COG0140; EC 3.6.1.31): NJQ44_RS03190 (WP_254273239.1, 97 aa)
  1-(5-phospho-beta-D-ribosyl)-ATP + H2O = 1-(5-phospho-beta-D-ribosyl)-5'-AMP + diphosphate + H(+)
- HisI1, Phosphoribosyl-AMP cyclohydrolase (COG0139; EC 3.5.4.19): NJQ44_RS00230 (WP_254272676.1, 120 aa)
  1-(5-phospho-beta-D-ribosyl)-5'-AMP + H2O = 1-(5-phospho-beta-D-ribosyl)-5-[(5-phospho-beta-D-ribosylamino)methylideneamino]imidazole-4-carboxamide
- HisA, Phosphoribosylformimino-5-aminoimidazole carboxamide ribonucleotide (ProFAR) isomerase (COG0106; EC 5.3.1.16): NJQ44_RS00255 (WP_254272681.1, 245 aa)
  1-(5-phospho-beta-D-ribosyl)-5-[(5-phospho-beta-D-ribosylamino)methylideneamino]imidazole-4-carboxamide = 5-[(5-phospho-1-deoxy-D-ribulos-1-ylimino)methylamino]-1-(5-phospho-beta-D-ribosyl)imidazole-4-carboxamide
- HisF, Imidazole glycerol-phosphate, synthase subunit (COG0107; EC 4.3.2.10): NJQ44_RS12305 (WP_254271643.1, 271 aa)
  5-[(5-phospho-1-deoxy-D-ribulos-1-ylimino)methylamino]-1-(5-phospho-beta-D-ribosyl)imidazole-4-carboxamide + L-glutamine = D-erythro-1-(imidazol-4-yl)glycerol 3-phosphate + 5-amino-1-(5-phospho-beta-D-ribosyl)imidazole-4-carboxamide + L-glutamate + H(+)
- HisH, Imidazole glycerol-phosphate synthase, glutamine amidotransferase subunit (COG0118; EC 4.3.2.10): NJQ44_RS01530 (WP_254272921.1, 216 aa)
  5-[(5-phospho-1-deoxy-D-ribulos-1-ylimino)methylamino]-1-(5-phospho-beta-D-ribosyl)imidazole-4-carboxamide + L-glutamine = D-erythro-1-(imidazol-4-yl)glycerol 3-phosphate + 5-amino-1-(5-phospho-beta-D-ribosyl)imidazole-4-carboxamide + L-glutamate + H(+)
- HisB2, Imidazole glycerol-phosphate dehydratase (COG0131; EC 4.2.1.19): NJQ44_RS00270 (WP_254272684.1, 195 aa)
  D-erythro-1-(imidazol-4-yl)glycerol 3-phosphate = 3-(imidazol-4-yl)-2-oxopropyl phosphate + H2O
- HIS2, Histidinol phosphatase, PHP family (COG1387; EC 3.1.3.15): NJQ44_RS06600 (WP_254273890.1, 578 aa)
  L-histidinol phosphate + H2O = L-histidinol + phosphate
- HisD, Histidinol dehydrogenase (COG0141; EC 1.1.1.23): NJQ44_RS10900 (WP_254271380.1, 423 aa)
  L-histidinol + 2 NAD(+) + H2O = L-histidine + 2 NADH + 3 H(+)
Not found in this genome: HisB1/GmhB (COG0241)

Pathway or system: Histidine biosynthesis.
